folate transformations II (plants)

Organism: Zea mays
Source: CornCyc table of 20230103 (computationally predicted pathway/genome database)

Identifier: PWY-3841
Pathway class: Folate Transformations
Evidence in the reference record: computational

Summary (from the reference record of this pathway):
General information: The formation of the formyl and methyl derivatives of tetrahydrofolate (vitamin B9) (tetrahydrofolate biosynthesis II) directly involved in or representing sidesteps of the biosynthesis of this vital cofactors [PMID 9190084] [PMID 10785666] is displayed in this pathway. Folates are involved in a wide range of key metabolic functions in plants [PMID 11960743] [PMID 12644692] mediating fluxes through C1-pathways with a high demand for methylated compounds such as secondary metabolites [PMID 11337394]. Plants prefer the polyglutamylated forms of folates (compare folate polyglutamylation, folate polyglutamylation II) since the turnover rate of those compounds is markedly increased [PMID 9190084] and meets the high demands for folates as observed in plants [PMID 11960743]. In addition the conjugated forms of folate facilitate the retention of the vitamin within the cell and its subcellular compartments [PMID 1916088]. The plant enzymes involved in this pathway, although essentially catalyzing the same steps, have been found to differ in many regards from their bacterial counterparts [PMID 9190084] [PMID 14745019] [PMID 15500462]. Special information: Folates are tripartite molecules and are made up of pterin, p-aminobenzoate (pPABA) and glutamate moieties. The one-carbon units are either attached to the N-5 of the pterin moietie, to the N-10 of the pPAPA moiety or are brigded in between those two (e.g. 5,10-methenyl or methylene-THF). The different forms of folates are jointly connected and easily convertible into each other through a tight network of reactions (folate transformations I). Most of the enzymes have been identified in plants but some of them such as the formyltetrahydrofolate deformylase, presumably involved in the mutual conversion of tetrahydrofolate and its 10-formyl derivative remain to be demonstrated. Among the many folates (6S)-5-formyl-tetrahydrofolate mono-L-glutamate is the most enigmatic compound involved in the folate biosynthesis. (6S)-5-formyl-tetrahydrofolate mono-L-glutamate is the only folate derivative that does not serve as a cofactor in the C1-metabolism, but it is the most frequent and stable form of folates found in plants [PMID 8480361]. Moreover, (6S)-5-formyl-tetrahydrofolate mono-L-glutamate is known to inhibit most of the folate dependent enzymes at physiological concentrations. The biological role of this compound is still poorly understood but it has been discussed as factor involved in the regulation of essential biosynthetic steps such as the formation of serine during photorespiration [PMID 15888445] [PMID 12207015]. The complete set of folate enzymes is only present in mitochondria. However, the recent discovery that folylpolyglutamate synthases are present in cytosol, mitochondria and plastids with each of them encoded by a different gene in Arabidopsis thaliana [PMID 11752472] points to the fact that at least parts of the pathway can be carried out independently in those compartments. Interestingly, the enzyme hydrolyzing the polyglutamylated folates (γ-glutamyl hydrolase) has been found to be an extracellular enzyme in plants [PMID 8912628]. Consequently, the transport and exact conversion of folates and their derivatives within the different cell compartments and their regulation pattern remains to be clarified before successfully attempting the endeavor to genetically engineer this pathway.

Reaction steps:
1. a 5,10-methylenetetrahydrofolate + NADH + H+ <=> a 5-methyltetrahydrofolate + NAD+ (EC 1.5.1.54; RXN-22438)
   enzyme: methylenetetrahydrofolate reductase (NADH), encoded by Zm00001eb440710, Zm00001eb440700, Zm00001eb212100, Zm00001eb062180
   follows step 10, 4
2. L-homocysteine + a 5-methyltetrahydrofolate => L-methionine + a tetrahydrofolate (EC 2.1.1.13; HOMOCYSMETB12-RXN)
   enzyme: methionine synthase, encoded by Zm00001eb221530
3. a 7,8-dihydrofolate + NADPH + H+ => a tetrahydrofolate + NADP+ (EC 1.5.1.3; DIHYDROFOLATEREDUCT-RXN)
   enzyme: dihydrofolate reductase, encoded by Zm00001eb027080, Zm00001eb081380, Zm00001eb111750, Zm00001eb112740, Zm00001eb169580, Zm00001eb179980, Zm00001eb331210
   follows step 11
4. glycine + a tetrahydrofolate + NAD+ => a 5,10-methylenetetrahydrofolate + ammonium + CO2 + NADH (EC 1.4.1.27; GCVMULTI-RXN)
   enzyme: gcv system, encoded by Zm00001eb025960, Zm00001eb167870, Zm00001eb207290, Zm00001eb219440, Zm00001eb233090, Zm00001eb391290
   follows step 10, 9, 2
5. a 5,10-methylenetetrahydrofolate + NADP+ <=> a 5,10-methenyltetrahydrofolate + NADPH (EC 1.5.1.5; METHYLENETHFDEHYDROG-NADP-RXN)
   enzyme: methylenetetrahydrofolate dehydrogenase, encoded by Zm00001eb098250, Zm00001eb208240, Zm00001eb354230
   follows step 10
6. a 5,10-methenyltetrahydrofolate + H2O => a (6S)-5-formyltetrahydrofolate + H+ (RXN-6321)
   no enzyme is linked to this step in the database
   follows step 7
7. a (6S)-5-formyltetrahydrofolate + ATP => a 5,10-methenyltetrahydrofolate + ADP + phosphate (EC 6.3.3.2; 5-FORMYL-THF-CYCLO-LIGASE-RXN)
   enzyme: 5-formyltetrahydrofolate cyclo-ligase, encoded by Zm00001eb107660, Zm00001eb200630, Zm00001eb219580, Zm00001eb378790
8. a 5,10-methenyltetrahydrofolate + H2O <=> an N10-formyltetrahydrofolate + H+ (EC 3.5.4.9; METHENYLTHFCYCLOHYDRO-RXN)
   enzyme: methenyltetrahydrofolate cyclohydrolase, encoded by Zm00001eb098250, Zm00001eb208240, Zm00001eb354230
   follows step 5
9. an N10-formyltetrahydrofolate + ADP + phosphate <=> a tetrahydrofolate + ATP + formate (EC 6.3.4.3; FORMATETHFLIG-RXN)
   enzyme: formate:tetrahydropteroylpolyglutamate ligase, encoded by Zm00001eb314490
10. L-serine + a tetrahydrofolate <=> glycine + a 5,10-methylenetetrahydrofolate + H2O (EC 2.1.2.1; GLYOHMETRANS-RXN)
   enzyme: 5,10-methylenetetrahydrofolate:glycine hydroxymethyltransferase, encoded by Zm00001eb030210, Zm00001eb056550, Zm00001eb093230, Zm00001eb146170, Zm00001eb170020, Zm00001eb345190, Zm00001eb366470
   follows step 2, 3
11. a 5,10-methylenetetrahydrofolate + dUMP => dTMP + a 7,8-dihydrofolate (EC 2.1.1.45; THYMIDYLATESYN-RXN)
   enzyme: thymidylate synthase, encoded by Zm00001eb027080, Zm00001eb112740, Zm00001eb169580, Zm00001eb179980
   follows step 4

Genes (33): Zm00001eb440710, Zm00001eb440700, Zm00001eb212100, Zm00001eb062180, Zm00001eb221530, Zm00001eb027080, Zm00001eb081380, Zm00001eb111750, Zm00001eb112740, Zm00001eb169580, Zm00001eb179980, Zm00001eb331210, Zm00001eb025960, Zm00001eb167870, Zm00001eb207290, Zm00001eb219440, Zm00001eb233090, Zm00001eb391290, Zm00001eb098250, Zm00001eb208240, Zm00001eb354230, Zm00001eb107660, Zm00001eb200630, Zm00001eb219580, Zm00001eb378790, Zm00001eb314490, Zm00001eb030210, Zm00001eb056550, Zm00001eb093230, Zm00001eb146170, Zm00001eb170020, Zm00001eb345190, Zm00001eb366470
